Organism: Corynebacterium halotolerans YIM 70093 = DSM 44683. Proteins placed by automatic annotation (unreviewed entries).

Member: assimilatory sulfite reductase (ferredoxin) (EC 1.8.7.1). Genes: A605_04530 (M1NWP9)
  hydrogen sulfide + 6 oxidized [2Fe-2S]-[ferredoxin] + 3 H2O = sulfite + 6 reduced [2Fe-2S]-[ferredoxin] + 7 H(+) [RHEA:23132]

Pathway: nitrate reduction (assimilation) (nitrogen metabolism) in Corynebacterium halotolerans YIM 70093 = DSM 44683.
